A KEGG organism pathway
Organism: Bacteroides zoogleoformans (Prokaryotes > Bacteria > Bacteroidota > Bacteroides)
Projected from a reference pathway through KEGG orthologs, so not all of it need apply to this organism.

[Reaction sequence 1]
(1) beta-D-Glucose 6-phosphate => D-Glucono-1,5-lactone 6-phosphate. beta-D-Glucose 6-phosphate + NADP+ <=> D-Glucono-1,5-lactone 6-phosphate + NADPH + H+ (R02736, EC 1.1.1.363, 1.1.1.49). Catalysed by glucose-6-phosphate 1-dehydrogenase: zwf (C4H11_03815). Alternatively: beta-D-Glucose 6-phosphate + NAD+ <=> D-Glucono-1,5-lactone 6-phosphate + NADH + H+ (R10907, EC 1.1.1.363). Catalysed by glucose-6-phosphate 1-dehydrogenase: zwf.
(2) D-Glucono-1,5-lactone 6-phosphate => 6-Phospho-D-gluconate. D-Glucono-1,5-lactone 6-phosphate + H2O <=> 6-Phospho-D-gluconate (R02035, EC 3.1.1.31). Catalysed by 6-phosphogluconolactonase: pgl (C4H11_03810); 6-phosphogluconolactonase: C4H11_11845.
(3) 6-Phospho-D-gluconate => D-Ribulose 5-phosphate. 6-Phospho-D-gluconate + NADP+ <=> D-Ribulose 5-phosphate + CO2 + NADPH + H+ (R01528, EC 1.1.1.44). Catalysed by 6-phosphogluconate dehydrogenase: C4H11_03820. Alternatively: 6-Phospho-D-gluconate + NAD+ <=> D-Ribulose 5-phosphate + CO2 + NADH + H+ (R10221, EC 1.1.1.343). Catalysed by 6-phosphogluconate dehydrogenase: C4H11_03820.
(4) D-Ribulose 5-phosphate <=> D-Xylulose 5-phosphate (R01529, EC 5.1.3.1). Catalysed by ribulose-phosphate 3-epimerase: rpe (C4H11_10175).
(5) From the product of step 3: D-Ribulose 5-phosphate <=> D-Ribose 5-phosphate. D-Ribose 5-phosphate <=> D-Ribulose 5-phosphate (R01056, EC 5.3.1.6). Catalysed by ribose 5-phosphate isomerase B: rpiB (C4H11_02850).
(6) D-Ribose 5-phosphate + D-Xylulose 5-phosphate <=> Sedoheptulose 7-phosphate + D-Glyceraldehyde 3-phosphate. Sedoheptulose 7-phosphate + D-Glyceraldehyde 3-phosphate <=> D-Ribose 5-phosphate + D-Xylulose 5-phosphate (R01641, EC 2.2.1.1). Catalysed by transketolase: C4H11_02845.
(7) Sedoheptulose 7-phosphate + D-Glyceraldehyde 3-phosphate <=> D-Erythrose 4-phosphate + D-Fructose 6-phosphate (R08575, EC 2.2.1.2). Catalysed by transaldolase: fsa (C4H11_00600).
(8) D-Erythrose 4-phosphate + D-Xylulose 5-phosphate <=> D-Fructose 6-phosphate + D-Glyceraldehyde 3-phosphate. D-Fructose 6-phosphate + D-Glyceraldehyde 3-phosphate <=> D-Erythrose 4-phosphate + D-Xylulose 5-phosphate (R01067, EC 2.2.1.1). Catalysed by transketolase: C4H11_02845.
(9) D-Fructose 6-phosphate <=> alpha-D-Glucose 6-phosphate. alpha-D-Glucose 6-phosphate <=> D-Fructose 6-phosphate (R13199, EC 5.3.1.9). Catalysed by glucose-6-phosphate isomerase: C4H11_11500.
(10) alpha-D-Glucose 6-phosphate <=> beta-D-Glucose 6-phosphate (R02739, EC 5.3.1.9). Catalysed by glucose-6-phosphate isomerase: C4H11_11500.

[Reaction sequence 2 (genes listed for only part of it)]
(1) D-Ribulose 5-phosphate + Formaldehyde <=> D-arabino-Hex-3-ulose 6-phosphate. Reaction R05338. No gene is listed for this step.
(2) D-arabino-Hex-3-ulose 6-phosphate <=> D-Fructose 6-phosphate. Reaction R05339. No gene is listed for this step.
(3) D-Fructose 6-phosphate => D-Fructose 1,6-bisphosphate. ATP + D-Fructose 6-phosphate <=> ADP + D-Fructose 1,6-bisphosphate (R00756, EC 2.7.1.11). Catalysed by 6-phosphofructokinase 1: pfkA (C4H11_05445); ATP-dependent phosphofructokinase / diphosphate-dependent phosphofructokinase: C4H11_07965.
(4) D-Fructose 1,6-bisphosphate <=> D-Glyceraldehyde 3-phosphate. D-Fructose 1,6-bisphosphate <=> Glycerone phosphate + D-Glyceraldehyde 3-phosphate (R01068, EC 4.1.2.13). Catalysed by fructose-bisphosphate aldolase, class II: fba (C4H11_04585).

[Further reactions]
  2-Dehydro-3-deoxy-6-phospho-D-gluconate <=> D-Glyceraldehyde 3-phosphate + Pyruvate (R05605, EC 4.1.2.14). Catalysed by 2-dehydro-3-deoxyphosphogluconate aldolase / (4S)-4-hydroxy-2-oxoglutarate aldolase: C4H11_03010.
  D-Ribose 5-phosphate <=> 5-Phospho-alpha-D-ribose 1-diphosphate. ATP + D-Ribose 5-phosphate <=> AMP + 5-Phospho-alpha-D-ribose 1-diphosphate (R01049, EC 2.7.6.1). Catalysed by ribose-phosphate pyrophosphokinase: C4H11_01665.
  2-Dehydro-3-deoxy-D-gluconate => 2-Dehydro-3-deoxy-6-phospho-D-gluconate. ATP + 2-Dehydro-3-deoxy-D-gluconate <=> ADP + 2-Dehydro-3-deoxy-6-phospho-D-gluconate (R01541, EC 2.7.1.45). Catalysed by 2-dehydro-3-deoxygluconokinase: C4H11_03015.
  D-Fructose 6-phosphate <=> D-Fructose 1,6-bisphosphate. Diphosphate + D-Fructose 6-phosphate <=> Orthophosphate + D-Fructose 1,6-bisphosphate (R00764, EC 2.7.1.90). Catalysed by diphosphate-dependent phosphofructokinase: C4H11_11080; ATP-dependent phosphofructokinase / diphosphate-dependent phosphofructokinase: C4H11_07965.
  alpha-D-Glucose 6-phosphate <=> beta-D-Fructose 6-phosphate (R02740, EC 5.3.1.9). Catalysed by glucose-6-phosphate isomerase: C4H11_11500.
  alpha-D-Ribose 1-phosphate <=> D-Ribose 5-phosphate (R01057, EC 5.4.2.2). Catalysed by phosphoglucomutase: C4H11_13615.
  2-Deoxy-D-ribose 5-phosphate <=> D-Glyceraldehyde 3-phosphate. 2-Deoxy-D-ribose 5-phosphate <=> D-Glyceraldehyde 3-phosphate + Acetaldehyde (R01066, EC 4.1.2.4). Catalysed by deoxyribose-phosphate aldolase: deoC (C4H11_08390).

Name of this pathway: Pentose phosphate pathway - Bacteroides zoogleoformans
KEGG pathway bzg00030
Class: Metabolism > Carbohydrate metabolism

[Modules complete in this genome]
  Pentose phosphate pathway (Pentose phosphate cycle) (M00004)
  PRPP biosynthesis, ribose-5P => PRPP (M00005)
  Pentose phosphate pathway, oxidative phase, glucose-6P => ribulose-5P (M00006)
  Pentose phosphate pathway, non-oxidative phase, fructose-6P => ribose-5P (M00007)
  Galacturonate degradation, bacteria, galacturonate => pyruvate + glyceraldehyde-3P (M00631)
